Selenocysteinyl-tRNA(Sec) biosynthesis in Ligilactobacillus hayakitensis DSM 18933 = JCM 14209

Class: Aminoacyl-tRNA biosynthesis. Proteins placed by automatic annotation (unreviewed entries).

Sub-pathway: L-seryl-tRNA(Sec) from L-serine and tRNA(Sec)
Step 1 of 1: serine--tRNA ligase (EC 6.1.1.11). Genes: serS (FC40_GL001537, A0A0R1WXL4)
  tRNA(Sec) + L-serine + ATP = L-seryl-tRNA(Sec) + AMP + diphosphate + H(+) [RHEA:42580]
  tRNA(Ser) + L-serine + ATP = L-seryl-tRNA(Ser) + AMP + diphosphate + H(+) [RHEA:12292]
